L-tryptophan degradation via kynurenine pathway in Aspergillus puulaauensis

Class: Amino-acid degradation. Proteins placed by automatic annotation (unreviewed entries).

Sub-pathway: L-kynurenine from L-tryptophan
Step 2 of 2: arylformamidase (EC 3.5.1.9). Genes: APUU_50033A (A0A7R7XQ32), APUU_50459A (A0A7R8AQD8)
  N-formyl-L-kynurenine + H2O = L-kynurenine + formate + H(+) [RHEA:13009]
